Organism: Oryza sativa ssp. indica
Source: MapMan bin assignment (PLAZA 5.0)

Protein kinase component (1):
OsR498G0409289200.01

Kinase component (3):
OsR498G0815299300.01, OsR498G0611911600.01, OsR498G0408690200.01

Dynamically associated protein kinase (4):
OsR498G0307292500.01, OsR498G0305669400.01, OsR498G0102780200.01, OsR498G0509586800.01

MapMan bin: External stimuli response > pathogen > pattern-triggered immunity (PTI) network > bacterial elicitor response > FLS2-BAK1 flagellin receptor complex
Identifier: 26.9.1.1.1
Parent bin: External stimuli response > pathogen > pattern-triggered immunity (PTI) network > bacterial elicitor response
Child terms with annotated genes: External stimuli response > pathogen > pattern-triggered immunity (PTI) network > bacterial elicitor response > FLS2-BAK1 flagellin receptor complex > flagellin receptor protein kinase component (FLS2) (1); External stimuli response > pathogen > pattern-triggered immunity (PTI) network > bacterial elicitor response > FLS2-BAK1 flagellin receptor complex > co-receptor kinase component (BAK1) (3); External stimuli response > pathogen > pattern-triggered immunity (PTI) network > bacterial elicitor response > FLS2-BAK1 flagellin receptor complex > dynamically associated protein kinase (BIK1) (4)
